UMP biosynthesis via de novo pathway in Mycolicibacterium psychrotolerans

Class: Pyrimidine metabolism. Proteins placed by automatic annotation (unreviewed entries).

Sub-pathway: (S)-dihydroorotate from bicarbonate
Step 1 of 3: carbamoyl-phosphate synthase (glutamine-hydrolyzing) (EC 6.3.5.5); glutaminase (EC 3.5.1.2). Genes: carA (MPSYJ_40150, A0A7I7ME23)
  hydrogencarbonate + L-glutamine + 2 ATP + H2O = carbamoyl phosphate + L-glutamate + 2 ADP + phosphate + 2 H(+) [RHEA:18633]
  L-glutamine + H2O = L-glutamate + NH4(+) [RHEA:15889]
Step 1 of 3: carbamoyl-phosphate synthase (glutamine-hydrolyzing) (EC 6.3.5.5); carbamoyl-phosphate synthase (ammonia) (EC 6.3.4.16). Genes: carB (MPSYJ_40140, A0A7I7MG74)
  hydrogencarbonate + L-glutamine + 2 ATP + H2O = carbamoyl phosphate + L-glutamate + 2 ADP + phosphate + 2 H(+) [RHEA:18633]
  hydrogencarbonate + NH4(+) + 2 ATP = carbamoyl phosphate + 2 ADP + phosphate + 2 H(+) [RHEA:18029]
Step 2 of 3: aspartate carbamoyltransferase (EC 2.1.3.2). Genes: pyrB (MPSYJ_40180, A0A7I7MFJ9)
  carbamoyl phosphate + L-aspartate = N-carbamoyl-L-aspartate + phosphate + H(+) [RHEA:20013]
Step 3 of 3: dihydroorotase (EC 3.5.2.3). Genes: pyrC (MPSYJ_40170, A0A7I7MET6)
  (S)-dihydroorotate + H2O = N-carbamoyl-L-aspartate + H(+) [RHEA:24296]

Sub-pathway: orotate from (S)-dihydroorotate (quinone route)
Step 1 of 1: dihydroorotate dehydrogenase (quinone) (EC 1.3.5.2). Genes: pyrD (MPSYJ_32050, A0A7I7MBV0)
  (S)-dihydroorotate + a quinone = orotate + a quinol [RHEA:30187]

Sub-pathway: UMP from orotate
Step 1 of 2: orotate phosphoribosyltransferase (EC 2.4.2.10). Genes: pyrE (MPSYJ_11440, A0A7I7M844)
  orotidine 5'-phosphate + diphosphate = orotate + 5-phospho-alpha-D-ribose 1-diphosphate [RHEA:10380]
Step 2 of 2: orotidine-5'-phosphate decarboxylase (EC 4.1.1.23). Genes: pyrF (MPSYJ_40130, A0A7I7MF98)
  orotidine 5'-phosphate + H(+) = UMP + CO2 [RHEA:11596]
